Pathway: O-Antigen repeat unit biosynthesis - Paenarthrobacter ureafaciens
KEGG pathway pue00542
Organism: Paenarthrobacter ureafaciens (Prokaryotes > Bacteria > Actinomycetota > Paenarthrobacter)
Projected from a reference pathway through KEGG orthologs, so not all of it need apply to this organism.
Class: Metabolism > Glycan biosynthesis and metabolism

[Genes]
FV140_14260: undecaprenyl/decaprenyl-phosphate alpha-N-acetylglucosaminyl 1-phosphate transferase [K02851; EC 2.7.8.33, 2.7.8.35]
